# Cell cycle organisation > mitosis and meiosis > meiotic recombination > meiotic crossover > class I interference-sensitive crossover pathway > SHOC1-PTD heterodimer

Organism: Trifolium pratense
Source: MapMan bin assignment (PLAZA 5.0)

Cell cycle organisation > mitosis and meiosis > meiotic recombination > meiotic crossover > class I interference-sensitive crossover pathway > SHOC1-PTD heterodimer > component PTD (1):
- TPR.G29429

Cell cycle organisation > mitosis and meiosis > meiotic recombination > meiotic crossover > class I interference-sensitive crossover pathway > SHOC1-PTD heterodimer > endonuclease component SHOC1/ZIP2 (1):
TPR.G10740

Identifier: 13.3.5.5.1.4
Parent bin: Cell cycle organisation > mitosis and meiosis > meiotic recombination > meiotic crossover > class I interference-sensitive crossover pathway
Child terms with annotated genes: Cell cycle organisation > mitosis and meiosis > meiotic recombination > meiotic crossover > class I interference-sensitive crossover pathway > SHOC1-PTD heterodimer > component PTD (1); Cell cycle organisation > mitosis and meiosis > meiotic recombination > meiotic crossover > class I interference-sensitive crossover pathway > SHOC1-PTD heterodimer > endonuclease component SHOC1/ZIP2 (1)
